Regulon: Migut.F01056 targets (part 1 of 2)
Species: Mimulus guttatus
Database: PlantRegMap
Method: promoter scan with the factor's binding motif, no further support

Genes with the motif in their promoter (3358):
Migut.A00009, Migut.A00017, Migut.A00028, Migut.A00029, Migut.A00030, Migut.A00032, Migut.A00037, Migut.A00047, Migut.A00057, Migut.A00077, Migut.A00082, Migut.A00093, Migut.A00099, Migut.A00101, Migut.A00115, Migut.A00122, Migut.A00124, Migut.A00131, Migut.A00138, Migut.A00141, Migut.A00153, Migut.A00158, Migut.A00171, Migut.A00176, Migut.A00183,
Migut.A00197, Migut.A00252, Migut.A00253, Migut.A00258, Migut.A00261, Migut.A00262, Migut.A00265, Migut.A00266, Migut.A00268, Migut.A00273, Migut.A00274, Migut.A00281, Migut.A00283, Migut.A00288, Migut.A00294, Migut.A00310, Migut.A00329, Migut.A00336, Migut.A00339, Migut.A00341, Migut.A00358, Migut.A00359, Migut.A00370, Migut.A00385, Migut.A00414,
Migut.A00415, Migut.A00420, Migut.A00433, Migut.A00436, Migut.A00442, Migut.A00455, Migut.A00462, Migut.A00464, Migut.A00472, Migut.A00474, Migut.A00475, Migut.A00481, Migut.A00516, Migut.A00518, Migut.A00541, Migut.A00545, Migut.A00553, Migut.A00556, Migut.A00567, Migut.A00568, Migut.A00571, Migut.A00577, Migut.A00584, Migut.A00586, Migut.A00598,
Migut.A00601, Migut.A00602, Migut.A00604, Migut.A00612, Migut.A00613, Migut.A00615, Migut.A00629, Migut.A00645, Migut.A00650, Migut.A00651, Migut.A00656, Migut.A00658, Migut.A00677, Migut.A00684, Migut.A00696, Migut.A00699, Migut.A00711, Migut.A00721, Migut.A00725, Migut.A00730, Migut.A00736, Migut.A00764, Migut.A00766, Migut.A00778, Migut.A00780,
Migut.A00782, Migut.A00799, Migut.A00803, Migut.A00810, Migut.A00820, Migut.A00841, Migut.A00861, Migut.A00878, Migut.A00894, Migut.A00906, Migut.A00920, Migut.A00956, Migut.A00969, Migut.A00985, Migut.A00996, Migut.A01001, Migut.A01006, Migut.A01020, Migut.A01022, Migut.A01025, Migut.A01040, Migut.A01047, Migut.A01050, Migut.A01078, Migut.A01079,
Migut.A01087, Migut.A01090, Migut.A01094, Migut.A01109, Migut.A01118, Migut.A01119, Migut.A01129, Migut.A01130, Migut.A01141, Migut.A01146, Migut.A01156, Migut.A01166, Migut.A01170, Migut.A01177, Migut.A01182, Migut.A01183, Migut.A01184, Migut.A01185, Migut.A01186, Migut.A01189, Migut.A01191, Migut.A01193, Migut.A01195, Migut.A01197, Migut.A01210,
Migut.A01211, Migut.A01213, Migut.A01214, Migut.A01215, Migut.A01216, Migut.A01219, Migut.A01222, Migut.A01223, Migut.A01224, Migut.A01225, Migut.A01227, Migut.A01230, Migut.A01231, Migut.A01233, Migut.A01234, Migut.A01236, Migut.A01238, Migut.A01239, Migut.B00006, Migut.B00017, Migut.B00018, Migut.B00019, Migut.B00049, Migut.B00057, Migut.B00059,
Migut.B00063, Migut.B00066, Migut.B00077, Migut.B00078, Migut.B00081, Migut.B00085, Migut.B00086, Migut.B00095, Migut.B00107, Migut.B00108, Migut.B00113, Migut.B00124, Migut.B00125, Migut.B00139, Migut.B00164, Migut.B00166, Migut.B00167, Migut.B00175, Migut.B00183, Migut.B00188, Migut.B00190, Migut.B00207, Migut.B00210, Migut.B00226, Migut.B00233,
Migut.B00237, Migut.B00242, Migut.B00255, Migut.B00264, Migut.B00268, Migut.B00280, Migut.B00290, Migut.B00296, Migut.B00297, Migut.B00306, Migut.B00307, Migut.B00313, Migut.B00327, Migut.B00328, Migut.B00331, Migut.B00335, Migut.B00336, Migut.B00347, Migut.B00354, Migut.B00390, Migut.B00393, Migut.B00394, Migut.B00397, Migut.B00406, Migut.B00408,
Migut.B00415, Migut.B00417, Migut.B00419, Migut.B00426, Migut.B00432, Migut.B00434, Migut.B00437, Migut.B00445, Migut.B00449, Migut.B00457, Migut.B00459, Migut.B00467, Migut.B00470, Migut.B00472, Migut.B00475, Migut.B00495, Migut.B00516, Migut.B00526, Migut.B00529, Migut.B00538, Migut.B00548, Migut.B00556, Migut.B00557, Migut.B00580, Migut.B00586,
Migut.B00590, Migut.B00591, Migut.B00593, Migut.B00595, Migut.B00597, Migut.B00599, Migut.B00607, Migut.B00626, Migut.B00637, Migut.B00639, Migut.B00641, Migut.B00648, Migut.B00649, Migut.B00655, Migut.B00669, Migut.B00704, Migut.B00714, Migut.B00719, Migut.B00724, Migut.B00731, Migut.B00735, Migut.B00761, Migut.B00763, Migut.B00769, Migut.B00777,
Migut.B00778, Migut.B00780, Migut.B00783, Migut.B00789, Migut.B00803, Migut.B00833, Migut.B00858, Migut.B00869, Migut.B00880, Migut.B00898, Migut.B00899, Migut.B00900, Migut.B00901, Migut.B00902, Migut.B00903, Migut.B00906, Migut.B00912, Migut.B00913, Migut.B00916, Migut.B00937, Migut.B00938, Migut.B00940, Migut.B00943, Migut.B00944, Migut.B00945,
Migut.B00961, Migut.B00963, Migut.B00964, Migut.B00980, Migut.B00988, Migut.B00997, Migut.B01011, Migut.B01018, Migut.B01030, Migut.B01046, Migut.B01047, Migut.B01049, Migut.B01061, Migut.B01062, Migut.B01063, Migut.B01068, Migut.B01081, Migut.B01083, Migut.B01085, Migut.B01096, Migut.B01098, Migut.B01105, Migut.B01106, Migut.B01107, Migut.B01108,
Migut.B01110, Migut.B01121, Migut.B01138, Migut.B01139, Migut.B01143, Migut.B01147, Migut.B01171, Migut.B01172, Migut.B01188, Migut.B01198, Migut.B01235, Migut.B01239, Migut.B01262, Migut.B01263, Migut.B01264, Migut.B01276, Migut.B01278, Migut.B01289, Migut.B01293, Migut.B01297, Migut.B01312, Migut.B01324, Migut.B01339, Migut.B01352, Migut.B01359,
Migut.B01383, Migut.B01396, Migut.B01399, Migut.B01405, Migut.B01444, Migut.B01466, Migut.B01483, Migut.B01484, Migut.B01523, Migut.B01533, Migut.B01538, Migut.B01566, Migut.B01571, Migut.B01575, Migut.B01582, Migut.B01583, Migut.B01593, Migut.B01594, Migut.B01609, Migut.B01614, Migut.B01634, Migut.B01641, Migut.B01650, Migut.B01651, Migut.B01654,
Migut.B01672, Migut.B01679, Migut.B01688, Migut.B01694, Migut.B01695, Migut.B01697, Migut.B01698, Migut.B01734, Migut.B01741, Migut.B01753, Migut.B01755, Migut.B01760, Migut.B01771, Migut.B01773, Migut.B01776, Migut.B01782, Migut.B01799, Migut.B01805, Migut.B01816, Migut.B01819, Migut.B01827, Migut.B01828, Migut.B01835, Migut.B01852, Migut.B01882,
Migut.B01890, Migut.B01916, Migut.C00014, Migut.C00015, Migut.C00041, Migut.C00044, Migut.C00052, Migut.C00077, Migut.C00079, Migut.C00087, Migut.C00097, Migut.C00098, Migut.C00099, Migut.C00100, Migut.C00101, Migut.C00102, Migut.C00103, Migut.C00104, Migut.C00105, Migut.C00106, Migut.C00107, Migut.C00108, Migut.C00109, Migut.C00110, Migut.C00111,
Migut.C00114, Migut.C00115, Migut.C00116, Migut.C00117, Migut.C00118, Migut.C00119, Migut.C00120, Migut.C00121, Migut.C00122, Migut.C00123, Migut.C00124, Migut.C00125, Migut.C00126, Migut.C00127, Migut.C00128, Migut.C00129, Migut.C00130, Migut.C00143, Migut.C00150, Migut.C00152, Migut.C00153, Migut.C00154, Migut.C00157, Migut.C00162, Migut.C00164,
Migut.C00165, Migut.C00170, Migut.C00172, Migut.C00174, Migut.C00186, Migut.C00197, Migut.C00203, Migut.C00204, Migut.C00205, Migut.C00216, Migut.C00229, Migut.C00242, Migut.C00243, Migut.C00244, Migut.C00245, Migut.C00246, Migut.C00247, Migut.C00248, Migut.C00249, Migut.C00250, Migut.C00251, Migut.C00252, Migut.C00253, Migut.C00254, Migut.C00255,
Migut.C00257, Migut.C00258, Migut.C00259, Migut.C00260, Migut.C00275, Migut.C00286, Migut.C00300, Migut.C00304, Migut.C00306, Migut.C00307, Migut.C00309, Migut.C00318, Migut.C00319, Migut.C00329, Migut.C00336, Migut.C00339, Migut.C00345, Migut.C00363, Migut.C00364, Migut.C00365, Migut.C00368, Migut.C00400, Migut.C00401, Migut.C00406, Migut.C00407,
Migut.C00416, Migut.C00427, Migut.C00447, Migut.C00465, Migut.C00490, Migut.C00491, Migut.C00500, Migut.C00514, Migut.C00515, Migut.C00519, Migut.C00523, Migut.C00527, Migut.C00528, Migut.C00530, Migut.C00532, Migut.C00537, Migut.C00539, Migut.C00550, Migut.C00579, Migut.C00593, Migut.C00606, Migut.C00611, Migut.C00635, Migut.C00636, Migut.C00648,
Migut.C00657, Migut.C00661, Migut.C00664, Migut.C00665, Migut.C00675, Migut.C00680, Migut.C00693, Migut.C00695, Migut.C00713, Migut.C00721, Migut.C00727, Migut.C00729, Migut.C00733, Migut.C00735, Migut.C00739, Migut.C00743, Migut.C00755, Migut.C00768, Migut.C00776, Migut.C00783, Migut.C00788, Migut.C00801, Migut.C00809, Migut.C00812, Migut.C00815,
Migut.C00851, Migut.C00853, Migut.C00876, Migut.C00877, Migut.C00884, Migut.C00900, Migut.C00910, Migut.C00927, Migut.C00929, Migut.C00945, Migut.C00951, Migut.C00954, Migut.C00974, Migut.C00996, Migut.C01007, Migut.C01009, Migut.C01025, Migut.C01041, Migut.C01070, Migut.C01074, Migut.C01075, Migut.C01081, Migut.C01088, Migut.C01095, Migut.C01100,
Migut.C01105, Migut.C01119, Migut.C01143, Migut.C01152, Migut.C01156, Migut.C01157, Migut.C01160, Migut.C01173, Migut.C01193, Migut.C01202, Migut.C01227, Migut.C01228, Migut.C01288, Migut.C01292, Migut.C01295, Migut.C01316, Migut.C01317, Migut.C01345, Migut.C01351, Migut.C01367, Migut.C01388, Migut.C01389, Migut.C01399, Migut.C01409, Migut.C01410,
Migut.D00002, Migut.D00021, Migut.D00022, Migut.D00024, Migut.D00038, Migut.D00048, Migut.D00049, Migut.D00053, Migut.D00065, Migut.D00068, Migut.D00073, Migut.D00074, Migut.D00089, Migut.D00096, Migut.D00099, Migut.D00104, Migut.D00127, Migut.D00129, Migut.D00150, Migut.D00154, Migut.D00181, Migut.D00182, Migut.D00194, Migut.D00197, Migut.D00226,
Migut.D00227, Migut.D00228, Migut.D00232, Migut.D00244, Migut.D00261, Migut.D00262, Migut.D00270, Migut.D00283, Migut.D00286, Migut.D00291, Migut.D00294, Migut.D00298, Migut.D00303, Migut.D00306, Migut.D00310, Migut.D00313, Migut.D00315, Migut.D00316, Migut.D00337, Migut.D00348, Migut.D00350, Migut.D00359, Migut.D00372, Migut.D00377, Migut.D00399,
Migut.D00404, Migut.D00406, Migut.D00416, Migut.D00439, Migut.D00440, Migut.D00444, Migut.D00451, Migut.D00462, Migut.D00475, Migut.D00478, Migut.D00482, Migut.D00495, Migut.D00501, Migut.D00512, Migut.D00564, Migut.D00572, Migut.D00576, Migut.D00581, Migut.D00595, Migut.D00599, Migut.D00603, Migut.D00608, Migut.D00616, Migut.D00618, Migut.D00626,
Migut.D00630, Migut.D00631, Migut.D00635, Migut.D00665, Migut.D00689, Migut.D00691, Migut.D00706, Migut.D00719, Migut.D00723, Migut.D00729, Migut.D00730, Migut.D00731, Migut.D00736, Migut.D00750, Migut.D00754, Migut.D00764, Migut.D00766, Migut.D00772, Migut.D00784, Migut.D00787, Migut.D00798, Migut.D00807, Migut.D00812, Migut.D00815, Migut.D00830,
Migut.D00834, Migut.D00853, Migut.D00861, Migut.D00868, Migut.D00871, Migut.D00874, Migut.D00877, Migut.D00881, Migut.D00896, Migut.D00901, Migut.D00908, Migut.D00926, Migut.D00927, Migut.D00936, Migut.D00937, Migut.D00951, Migut.D00962, Migut.D00968, Migut.D00974, Migut.D00987, Migut.D00994, Migut.D01001, Migut.D01015, Migut.D01025, Migut.D01028,
Migut.D01036, Migut.D01072, Migut.D01077, Migut.D01100, Migut.D01104, Migut.D01127, Migut.D01129, Migut.D01134, Migut.D01135, Migut.D01143, Migut.D01148, Migut.D01153, Migut.D01168, Migut.D01176, Migut.D01184, Migut.D01186, Migut.D01188, Migut.D01193, Migut.D01207, Migut.D01221, Migut.D01227, Migut.D01241, Migut.D01242, Migut.D01246, Migut.D01257,
Migut.D01261, Migut.D01263, Migut.D01276, Migut.D01293, Migut.D01294, Migut.D01299, Migut.D01305, Migut.D01318, Migut.D01369, Migut.D01437, Migut.D01445, Migut.D01447, Migut.D01467, Migut.D01489, Migut.D01490, Migut.D01510, Migut.D01518, Migut.D01526, Migut.D01532, Migut.D01535, Migut.D01537, Migut.D01545, Migut.D01549, Migut.D01552, Migut.D01562,
Migut.D01571, Migut.D01577, Migut.D01589, Migut.D01591, Migut.D01593, Migut.D01607, Migut.D01638, Migut.D01648, Migut.D01652, Migut.D01656, Migut.D01657, Migut.D01660, Migut.D01667, Migut.D01681, Migut.D01684, Migut.D01691, Migut.D01727, Migut.D01737, Migut.D01747, Migut.D01748, Migut.D01749, Migut.D01759, Migut.D01760, Migut.D01770, Migut.D01771,
Migut.D01784, Migut.D01794, Migut.D01814, Migut.D01823, Migut.D01826, Migut.D01836, Migut.D01841, Migut.D01842, Migut.D01848, Migut.D01851, Migut.D01862, Migut.D01875, Migut.D01881, Migut.D01887, Migut.D01889, Migut.D01890, Migut.D01891, Migut.D01893, Migut.D01897, Migut.D01920, Migut.D01926, Migut.D01937, Migut.D01938, Migut.D01946, Migut.D01949,
Migut.D01952, Migut.D01972, Migut.D02001, Migut.D02008, Migut.D02009, Migut.D02010, Migut.D02023, Migut.D02054, Migut.D02055, Migut.D02069, Migut.D02098, Migut.D02110, Migut.D02117, Migut.D02121, Migut.D02123, Migut.D02124, Migut.D02150, Migut.D02155, Migut.D02160, Migut.D02163, Migut.D02165, Migut.D02168, Migut.D02171, Migut.D02176, Migut.D02180,
Migut.D02192, Migut.D02195, Migut.D02203, Migut.D02206, Migut.D02207, Migut.D02237, Migut.D02256, Migut.D02263, Migut.D02279, Migut.D02298, Migut.D02299, Migut.D02311, Migut.D02326, Migut.D02329, Migut.D02346, Migut.D02347, Migut.D02358, Migut.D02360, Migut.D02365, Migut.D02385, Migut.D02404, Migut.D02406, Migut.D02416, Migut.D02429, Migut.D02437,
Migut.D02441, Migut.D02452, Migut.D02454, Migut.D02457, Migut.D02471, Migut.D02477, Migut.D02490, Migut.D02507, Migut.D02522, Migut.D02525, Migut.D02535, Migut.D02538, Migut.D02539, Migut.D02540, Migut.D02557, Migut.D02559, Migut.D02568, Migut.D02573, Migut.D02582, Migut.D02591, Migut.D02598, Migut.E00006, Migut.E00011, Migut.E00021, Migut.E00026,
Migut.E00037, Migut.E00038, Migut.E00042, Migut.E00051, Migut.E00052, Migut.E00068, Migut.E00069, Migut.E00079, Migut.E00081, Migut.E00082, Migut.E00094, Migut.E00108, Migut.E00109, Migut.E00125, Migut.E00140, Migut.E00156, Migut.E00157, Migut.E00163, Migut.E00189, Migut.E00194, Migut.E00199, Migut.E00200, Migut.E00212, Migut.E00243, Migut.E00275,
Migut.E00278, Migut.E00291, Migut.E00303, Migut.E00316, Migut.E00411, Migut.E00412, Migut.E00413, Migut.E00424, Migut.E00426, Migut.E00427, Migut.E00462, Migut.E00466, Migut.E00486, Migut.E00499, Migut.E00506, Migut.E00511, Migut.E00512, Migut.E00513, Migut.E00517, Migut.E00524, Migut.E00529, Migut.E00536, Migut.E00537, Migut.E00550, Migut.E00552,
Migut.E00563, Migut.E00573, Migut.E00583, Migut.E00589, Migut.E00590, Migut.E00596, Migut.E00600, Migut.E00611, Migut.E00613, Migut.E00623, Migut.E00627, Migut.E00635, Migut.E00640, Migut.E00651, Migut.E00652, Migut.E00664, Migut.E00665, Migut.E00674, Migut.E00683, Migut.E00693, Migut.E00697, Migut.E00702, Migut.E00704, Migut.E00705, Migut.E00715,
Migut.E00730, Migut.E00731, Migut.E00732, Migut.E00733, Migut.E00741, Migut.E00750, Migut.E00782, Migut.E00808, Migut.E00822, Migut.E00827, Migut.E00836, Migut.E00840, Migut.E00853, Migut.E00870, Migut.E00871, Migut.E00891, Migut.E00905, Migut.E00908, Migut.E00911, Migut.E00913, Migut.E00917, Migut.E00918, Migut.E00922, Migut.E00934, Migut.E00938,
Migut.E00949, Migut.E00964, Migut.E00965, Migut.E00974, Migut.E00977, Migut.E00978, Migut.E00983, Migut.E00998, Migut.E01000, Migut.E01012, Migut.E01013, Migut.E01021, Migut.E01042, Migut.E01045, Migut.E01050, Migut.E01052, Migut.E01061, Migut.E01074, Migut.E01086, Migut.E01087, Migut.E01102, Migut.E01136, Migut.E01139, Migut.E01147, Migut.E01153,
Migut.E01155, Migut.E01157, Migut.E01165, Migut.E01170, Migut.E01199, Migut.E01202, Migut.E01206, Migut.E01220, Migut.E01228, Migut.E01251, Migut.E01275, Migut.E01283, Migut.E01297, Migut.E01300, Migut.E01334, Migut.E01342, Migut.E01344, Migut.E01356, Migut.E01375, Migut.E01377, Migut.E01386, Migut.E01395, Migut.E01401, Migut.E01404, Migut.E01410,
Migut.E01413, Migut.E01415, Migut.E01418, Migut.E01459, Migut.E01469, Migut.E01504, Migut.E01506, Migut.E01514, Migut.E01523, Migut.E01527, Migut.E01531, Migut.E01541, Migut.E01542, Migut.E01555, Migut.E01565, Migut.E01569, Migut.E01571, Migut.E01572, Migut.E01578, Migut.E01590, Migut.E01593, Migut.E01599, Migut.E01614, Migut.E01615, Migut.E01618,
Migut.E01619, Migut.E01626, Migut.E01630, Migut.E01636, Migut.E01642, Migut.E01647, Migut.E01660, Migut.E01662, Migut.E01670, Migut.E01680, Migut.E01681, Migut.E01683, Migut.E01686, Migut.E01692, Migut.E01705, Migut.E01727, Migut.E01737, Migut.E01738, Migut.E01739, Migut.E01741, Migut.E01749, Migut.E01761, Migut.E01779, Migut.E01815, Migut.E01818,
Migut.E01826, Migut.F00004, Migut.F00005, Migut.F00013, Migut.F00017, Migut.F00019, Migut.F00021, Migut.F00022, Migut.F00028, Migut.F00043, Migut.F00063, Migut.F00067, Migut.F00083, Migut.F00087, Migut.F00103, Migut.F00120, Migut.F00174, Migut.F00177, Migut.F00199, Migut.F00205, Migut.F00210, Migut.F00213, Migut.F00232, Migut.F00248, Migut.F00269,
Migut.F00282, Migut.F00293, Migut.F00330, Migut.F00347, Migut.F00358, Migut.F00364, Migut.F00367, Migut.F00374, Migut.F00377, Migut.F00405, Migut.F00412, Migut.F00413, Migut.F00450, Migut.F00454, Migut.F00462, Migut.F00463, Migut.F00469, Migut.F00475, Migut.F00487, Migut.F00500, Migut.F00504, Migut.F00544, Migut.F00550, Migut.F00560, Migut.F00568,
Migut.F00577, Migut.F00579, Migut.F00609, Migut.F00630, Migut.F00632, Migut.F00638, Migut.F00642, Migut.F00659, Migut.F00684, Migut.F00702, Migut.F00706, Migut.F00712, Migut.F00715, Migut.F00717, Migut.F00718, Migut.F00732, Migut.F00733, Migut.F00756, Migut.F00771, Migut.F00774, Migut.F00777, Migut.F00784, Migut.F00791, Migut.F00793, Migut.F00796,
Migut.F00798, Migut.F00800, Migut.F00810, Migut.F00824, Migut.F00843, Migut.F00850, Migut.F00851, Migut.F00858, Migut.F00860, Migut.F00871, Migut.F00885, Migut.F00902, Migut.F00903, Migut.F00904, Migut.F00905, Migut.F00911, Migut.F00913, Migut.F00926, Migut.F00927, Migut.F00935, Migut.F00938, Migut.F00943, Migut.F00952, Migut.F00966, Migut.F00976,
Migut.F00978, Migut.F00984, Migut.F01001, Migut.F01002, Migut.F01005, Migut.F01018, Migut.F01020, Migut.F01026, Migut.F01029, Migut.F01032, Migut.F01037, Migut.F01039, Migut.F01056, Migut.F01061, Migut.F01062, Migut.F01063, Migut.F01071, Migut.F01072, Migut.F01083, Migut.F01110, Migut.F01112, Migut.F01125, Migut.F01134, Migut.F01139, Migut.F01144,
Migut.F01145, Migut.F01148, Migut.F01149, Migut.F01150, Migut.F01151, Migut.F01152, Migut.F01161, Migut.F01162, Migut.F01165, Migut.F01175, Migut.F01182, Migut.F01194, Migut.F01211, Migut.F01215, Migut.F01217, Migut.F01225, Migut.F01240, Migut.F01248, Migut.F01270, Migut.F01273, Migut.F01277, Migut.F01278, Migut.F01286, Migut.F01290, Migut.F01292,
Migut.F01293, Migut.F01294, Migut.F01296, Migut.F01297, Migut.F01299, Migut.F01304, Migut.F01312, Migut.F01313, Migut.F01316, Migut.F01321, Migut.F01362, Migut.F01368, Migut.F01383, Migut.F01391, Migut.F01393, Migut.F01399, Migut.F01400, Migut.F01405, Migut.F01408, Migut.F01417, Migut.F01418, Migut.F01440, Migut.F01459, Migut.F01465, Migut.F01494,
Migut.F01496, Migut.F01501, Migut.F01502, Migut.F01503, Migut.F01505, Migut.F01529, Migut.F01530, Migut.F01555, Migut.F01559, Migut.F01580, Migut.F01584, Migut.F01587, Migut.F01598, Migut.F01611, Migut.F01615, Migut.F01617, Migut.F01621, Migut.F01622, Migut.F01623, Migut.F01630, Migut.F01634, Migut.F01636, Migut.F01638, Migut.F01658, Migut.F01662,
Migut.F01680, Migut.F01712, Migut.F01714, Migut.F01719, Migut.F01720, Migut.F01731, Migut.F01764, Migut.F01771, Migut.F01776, Migut.F01777, Migut.F01793, Migut.F01796, Migut.F01801, Migut.F01803, Migut.F01808, Migut.F01818, Migut.F01822, Migut.F01833, Migut.F01840, Migut.F01847, Migut.F01848, Migut.F01872, Migut.F01882, Migut.F01888, Migut.F01903,
Migut.F01921, Migut.F01922, Migut.F01960, Migut.F01967, Migut.F01968, Migut.F01969, Migut.F01973, Migut.F02010, Migut.F02016, Migut.F02017, Migut.F02029, Migut.F02034, Migut.F02040, Migut.F02041, Migut.F02056, Migut.F02064, Migut.F02068, Migut.F02076, Migut.F02081, Migut.F02082, Migut.F02099, Migut.F02100, Migut.F02101, Migut.F02104, Migut.F02137,
Migut.F02139, Migut.F02140, Migut.G00003, Migut.G00005, Migut.G00009, Migut.G00022, Migut.G00026, Migut.G00029, Migut.G00032, Migut.G00037, Migut.G00040, Migut.G00050, Migut.G00056, Migut.G00138, Migut.G00154, Migut.G00157, Migut.G00159, Migut.G00161, Migut.G00179, Migut.G00201, Migut.G00211, Migut.G00217, Migut.G00248, Migut.G00273, Migut.G00281,
Migut.G00286, Migut.G00290, Migut.G00294, Migut.G00295, Migut.G00297, Migut.G00302, Migut.G00309, Migut.G00326, Migut.G00342, Migut.G00367, Migut.G00402, Migut.G00403, Migut.G00412, Migut.G00418, Migut.G00426, Migut.G00429, Migut.G00440, Migut.G00450, Migut.G00472, Migut.G00478, Migut.G00479, Migut.G00481, Migut.G00482, Migut.G00484, Migut.G00488,
Migut.G00502, Migut.G00504, Migut.G00517, Migut.G00520, Migut.G00524, Migut.G00532, Migut.G00548, Migut.G00550, Migut.G00551, Migut.G00554, Migut.G00561, Migut.G00566, Migut.G00569, Migut.G00575, Migut.G00577, Migut.G00580, Migut.G00594, Migut.G00605, Migut.G00620, Migut.G00622, Migut.G00626, Migut.G00636, Migut.G00678, Migut.G00679, Migut.G00683,
Migut.G00685, Migut.G00688, Migut.G00721, Migut.G00722, Migut.G00728, Migut.G00737, Migut.G00738, Migut.G00739, Migut.G00740, Migut.G00750, Migut.G00751, Migut.G00758, Migut.G00763, Migut.G00790, Migut.G00791, Migut.G00792, Migut.G00795, Migut.G00812, Migut.G00821, Migut.G00824, Migut.G00841, Migut.G00847, Migut.G00852, Migut.G00855, Migut.G00876,
Migut.G00885, Migut.G00886, Migut.G00887, Migut.G00890, Migut.G00892, Migut.G00895, Migut.G00896, Migut.G00901, Migut.G00905, Migut.G00910, Migut.G00919, Migut.G00920, Migut.G00932, Migut.G00936, Migut.G00942, Migut.G00954, Migut.G00955, Migut.G00975, Migut.G00977, Migut.G00978, Migut.G00979, Migut.G00980, Migut.G00981, Migut.G00983, Migut.G00984,
Migut.G00985, Migut.G01002, Migut.G01025, Migut.G01038, Migut.G01043, Migut.G01045, Migut.G01068, Migut.G01073, Migut.G01078, Migut.G01094, Migut.G01112, Migut.G01116, Migut.G01128, Migut.G01135, Migut.G01137, Migut.G01143, Migut.G01145, Migut.G01150, Migut.G01154, Migut.G01166, Migut.G01174, Migut.G01175, Migut.G01177, Migut.G01197, Migut.G01220,
Migut.G01223, Migut.G01247, Migut.G01248, Migut.G01249, Migut.G01251, Migut.G01252, Migut.G01257, Migut.G01263, Migut.G01280, Migut.G01286, Migut.G01294, Migut.G01295, Migut.G01296, Migut.G01301, Migut.G01302, Migut.G01318, Migut.G01319, Migut.G01340, Migut.G01346, Migut.H00007, Migut.H00008, Migut.H00024, Migut.H00028, Migut.H00038, Migut.H00039,
Migut.H00048, Migut.H00055, Migut.H00068, Migut.H00076, Migut.H00080, Migut.H00082, Migut.H00088, Migut.H00098, Migut.H00100, Migut.H00106, Migut.H00113, Migut.H00115, Migut.H00116, Migut.H00125, Migut.H00128, Migut.H00130, Migut.H00131, Migut.H00138, Migut.H00140, Migut.H00150, Migut.H00162, Migut.H00166, Migut.H00179, Migut.H00224, Migut.H00229,
Migut.H00246, Migut.H00248, Migut.H00257, Migut.H00263, Migut.H00266, Migut.H00267, Migut.H00274, Migut.H00280, Migut.H00281, Migut.H00287, Migut.H00304, Migut.H00315, Migut.H00336, Migut.H00337, Migut.H00361, Migut.H00362, Migut.H00368, Migut.H00370, Migut.H00373, Migut.H00380, Migut.H00391, Migut.H00393, Migut.H00395, Migut.H00417, Migut.H00439,
Migut.H00459, Migut.H00464, Migut.H00469, Migut.H00470, Migut.H00472, Migut.H00474, Migut.H00515, Migut.H00520, Migut.H00528, Migut.H00539, Migut.H00544, Migut.H00554, Migut.H00562, Migut.H00563, Migut.H00567, Migut.H00575, Migut.H00576, Migut.H00582, Migut.H00587, Migut.H00588, Migut.H00589, Migut.H00591, Migut.H00598, Migut.H00602, Migut.H00611,
Migut.H00640, Migut.H00643, Migut.H00644, Migut.H00645, Migut.H00650, Migut.H00656, Migut.H00661, Migut.H00669, Migut.H00671, Migut.H00690, Migut.H00701, Migut.H00712, Migut.H00714, Migut.H00715, Migut.H00726, Migut.H00745, Migut.H00747, Migut.H00757, Migut.H00760, Migut.H00769, Migut.H00779, Migut.H00780, Migut.H00789, Migut.H00795, Migut.H00797,
Migut.H00807, Migut.H00810, Migut.H00812, Migut.H00822, Migut.H00824, Migut.H00836, Migut.H00841, Migut.H00862, Migut.H00865, Migut.H00887, Migut.H00888, Migut.H00912, Migut.H00913, Migut.H00915, Migut.H00916, Migut.H00936, Migut.H00941, Migut.H00949, Migut.H00952, Migut.H00956, Migut.H00979, Migut.H00985, Migut.H00989, Migut.H00992, Migut.H00994,
Migut.H01004, Migut.H01010, Migut.H01011, Migut.H01036, Migut.H01043, Migut.H01048, Migut.H01061, Migut.H01065, Migut.H01071, Migut.H01072, Migut.H01098, Migut.H01099, Migut.H01101, Migut.H01105, Migut.H01109, Migut.H01113, Migut.H01128, Migut.H01131, Migut.H01135, Migut.H01146, Migut.H01150, Migut.H01155, Migut.H01157, Migut.H01159, Migut.H01161,
Migut.H01170, Migut.H01174, Migut.H01182, Migut.H01186, Migut.H01194, Migut.H01195, Migut.H01218, Migut.H01239, Migut.H01240, Migut.H01244, Migut.H01250, Migut.H01260, Migut.H01261, Migut.H01270, Migut.H01286, Migut.H01306, Migut.H01328, Migut.H01353, Migut.H01356, Migut.H01360, Migut.H01365, Migut.H01376, Migut.H01381, Migut.H01385, Migut.H01393
